N-acetylmuramate degradation in Bremerella cremea

Class: Amino-sugar metabolism. Proteins placed by automatic annotation (unreviewed entries).

Member: N-acetylmuramic acid 6-phosphate etherase (EC 4.2.1.126). Genes: murQ (DTL42_01765, A0A368KU17)
  N-acetyl-D-muramate 6-phosphate + H2O = N-acetyl-D-glucosamine 6-phosphate + (R)-lactate [RHEA:26410]
